Organism: Coniosporium apollinis CBS 100218. Proteins placed by automatic annotation (unreviewed entries).

Other members. Genes: W97_07044 (R7Z172)

Pathway: carnitine biosynthesis (amine and polyamine biosynthesis) in Coniosporium apollinis CBS 100218.
